One subsystem of EMBL GEMs Psychroflexus sediminis DSM 19803, a genome-scale metabolic model of Psychroflexus sediminis DSM 19803: 3 reactions and 6 genes.
The model file names no subsystems; reactions are grouped by the subsystem or pathway that their identifiers have in BiGG, VMH, KEGG or MetaCyc, so a group may be only a fragment of its pathway.

1. Inositol 2-dehydrogenase, EC 1.1.1.18
   Myo-Inositol + NAD+ → H+ + NADH + 2-Inosose  (cytosol)
   Genes: WP_093364366.1

2. 3-oxoacid CoA-transferase (Succinyl-CoA: acetoacetate), EC 2.8.3.5
   Acetoacetate + Succinyl-CoA → Acetoacetyl-CoA + Succinate  (cytosol)
   Genes: WP_093364115.1 or WP_093364120.1 or (WP_093364115.1 and WP_093364120.1)

3. Fumarate reductase / succinate dehydrogenase (irreversible) (periplasmic, membrane potential dissipating)
   Menaquinone 8 [cytosol] + Succinate [cytosol] + 2 H+ [periplasm] → Fumarate [cytosol] + 2 H+ [cytosol] + Menaquinol 8 [cytosol]
   Genes: WP_093368852.1 and WP_093368855.1 and WP_093368858.1

Subsystem: Central Metabolism